Organism: Triticum dicoccoides
Source: MapMan bin assignment (PLAZA 5.0)

Lamin-like protein (2):
- LOC119324645 (protein CROWDED NUCLEI 1-like)
- LOC119317615 (protein CROWDED NUCLEI 1-like)

CRWN-interacting protein (4):
LOC119356770, TRIDC2BG076440, TRIDC7AG069240, TRIDC7BG063660

Regulatory factor (2):
LOC119323695, LOC119364034

Regulatory factor (4):
LOC119269804, TRIDC3AG032010, TRIDC3BG036660, TRIDC3BG061870

MapMan bin: Cytoskeleton organisation > nuclear dynamics > nuclear shape determination
Identifier: 20.4.3
Parent bin: Cytoskeleton organisation > nuclear dynamics
Child terms with annotated genes: Cytoskeleton organisation > nuclear dynamics > nuclear shape determination > lamin-like protein (CRWN) (2); Cytoskeleton organisation > nuclear dynamics > nuclear shape determination > CRWN-interacting protein (KAKU4) (4); Cytoskeleton organisation > nuclear dynamics > nuclear shape determination > regulatory factor (NEAP) (2); Cytoskeleton organisation > nuclear dynamics > nuclear shape determination > regulatory factor (SUN3/4/5) (4)
